Naphthalene degradation - Vreelandella titanicae
KEGG pathway htt00626
Organism: Vreelandella titanicae (Prokaryotes > Bacteria > other Gammaproteobacteria > Vreelandella)
Derived from the reference map by orthology, which does not show that the pathway is active here.
Only part of this genome's gene assignments is listed here.
Class: Metabolism > Xenobiotics biodegradation and metabolism

Reactions:
1-Hydroxymethylnaphthalene => 1-Naphthaldehyde. 1-Hydroxymethylnaphthalene + NAD+ <=> 1-Naphthaldehyde + NADH + H+ (R06917, EC 1.1.1.1). Catalysed by S-(hydroxymethyl)glutathione dehydrogenase / alcohol dehydrogenase: HZS52_11325; alcohol dehydrogenase, propanol-preferring: adhP (HZS52_10790).
(2-Naphthyl)methanol => 2-Naphthaldehyde. (2-Naphthyl)methanol + NAD+ <=> 2-Naphthaldehyde + NADH + H+ (R06927, EC 1.1.1.1). Catalysed by S-(hydroxymethyl)glutathione dehydrogenase / alcohol dehydrogenase: HZS52_11325; alcohol dehydrogenase, propanol-preferring: adhP.
